# OB03G34470 targets

Organism: Oryza brachyantha
Source: PlantRegMap
Method: promoter motif matches that lie in conserved elements or pass the FunTFBS conservation filter

Targets with a functional binding site (FunTFBS) (8):
OB01G13630, OB01G13640, OB01G28400, OB01G35760, OB02G32480, OB06G28040, OB09G25560, OB11G13330

Targets with a motif in a conserved element (37):
EPlOBRG00000000517, EPlOBRG00000001696, OB01G13940, OB01G15320, OB01G16680, OB01G17520, OB01G21230, OB01G27840, OB01G32700, OB01G46470, OB01G50760, OB01G53850, OB02G16260, OB03G11700, OB03G19170, OB03G19600, OB03G37100, OB03G41370, OB03G41380, OB03G44400, OB04G10650, OB04G19180, OB04G20330, OB04G27220, OB05G14500,
OB05G15820, OB05G24730, OB05G27400, OB05G30890, OB05G34120, OB06G10010, OB06G18770, OB06G21560, OB06G22960, OB06G35480, OB08G13490, OB12G24920
